Pathway: Butanoate metabolism - Fusobacterium periodonticum
KEGG pathway fpei00650
Organism: Fusobacterium periodonticum (Prokaryotes > Bacteria > Fusobacteriota > Fusobacterium)
The steps and any description are KEGG's general ones. This genome's genes are matched to them by orthology.
Class: Metabolism > Carbohydrate metabolism

Reactions
- Acetyl-CoA <=> Acetoacetyl-CoA. 2 Acetyl-CoA <=> CoA + Acetoacetyl-CoA (R00238, EC 2.3.1.9). Catalysed by acetyl-CoA C-acetyltransferase: C4N17_02335.
- L-Glutamate => 4-Aminobutanoate. L-Glutamate <=> 4-Aminobutanoate + CO2 (R00261, EC 4.1.1.15). Catalysed by glutamate decarboxylase: C4N17_12175.
- Acetoacetyl-CoA <=> Acetoacetate. Acetoacetyl-CoA + Acetate <=> Acetoacetate + Acetyl-CoA (R01359, EC 2.8.3.8). Catalysed by acetate CoA/acetoacetate CoA-transferase alpha subunit: C4N17_12410; acetate CoA/acetoacetate CoA-transferase beta subunit: C4N17_12415.
- Pyruvate => Acetyl-CoA. Acetyl-CoA + Formate <=> CoA + Pyruvate (R00212, EC 2.3.1.54). Catalysed by formate C-acetyltransferase: pflB (C4N17_04150).
- Pyruvate => (S)-2-Acetolactate. (S)-2-Acetolactate + CO2 <=> 2 Pyruvate (R00226, EC 2.2.1.6). Catalysed by acetolactate synthase I/II/III large subunit: ilvB (C4N17_09320); acetolactate synthase I/III small subunit: C4N17_09325.
- Pyruvate => Acetyl-CoA. 2 Reduced ferredoxin + Acetyl-CoA + CO2 + 2 H+ <=> 2 Oxidized ferredoxin + Pyruvate + CoA (R01196, EC 1.2.7.1). Catalysed by pyruvate-ferredoxin/flavodoxin oxidoreductase: nifJ (C4N17_05700), nifJ (C4N17_01875).
- Butanal => Butanoyl-CoA. Butanal + CoA + NAD+ <=> Butanoyl-CoA + NADH + H+ (R01172, EC 1.2.1.10). Catalysed by acetaldehyde dehydrogenase (acetylating): C4N17_07420.
- Butanoyl-CoA => Crotonoyl-CoA. Butanoyl-CoA + FAD <=> FADH2 + Crotonoyl-CoA (R01175, EC 1.3.8.1). Catalysed by butyryl-CoA dehydrogenase: C4N17_06625.
- Butanoyl-CoA <=> Butanoic acid. Butanoyl-CoA + Acetate <=> Butanoic acid + Acetyl-CoA (R01179, EC 2.8.3.8). Catalysed by acetate CoA/acetoacetate CoA-transferase alpha subunit: C4N17_12410; acetate CoA/acetoacetate CoA-transferase beta subunit: C4N17_12415.
- Crotonoyl-CoA <=> (S)-3-Hydroxybutanoyl-CoA. (S)-3-Hydroxybutanoyl-CoA <=> Crotonoyl-CoA + H2O (R03026, EC 4.2.1.150). Catalysed by short-chain-enoyl-CoA hydratase: C4N17_05135.
- (S)-3-Hydroxybutanoyl-CoA <=> Acetoacetyl-CoA. (S)-3-Hydroxybutanoyl-CoA + NADP+ <=> Acetoacetyl-CoA + NADPH + H+ (R01976, EC 1.1.1.157). Catalysed by 3-hydroxybutyryl-CoA dehydrogenase: C4N17_05130.
- 2-Hydroxyglutarate <=> 2-Hydroxyglutaryl-CoA. Acetyl-CoA + 2-Hydroxyglutarate <=> Acetate + 2-Hydroxyglutaryl-CoA (R04000, EC 2.8.3.12). Catalysed by glutaconate CoA-transferase, subunit A: C4N17_03495; glutaconate CoA-transferase, subunit B: C4N17_03500.
- Glutaconyl-1-CoA => Crotonoyl-CoA. Glutaconyl-1-CoA <=> Crotonoyl-CoA + CO2 (R03028, EC 7.2.4.5). Catalysed by glutaconyl-CoA decarboxylase subunit alpha: C4N17_03505; carboxybiotin decarboxylase: C4N17_03490; glutaconyl-CoA/methylmalonyl-CoA decarboxylase subunit gamma: C4N17_03485; glutaconyl-CoA/methylmalonyl-CoA decarboxylase subunit delta: C4N17_03480.
- 4-Hydroxybutanoic acid <=> 4-Hydroxybutyryl-CoA. 4-Hydroxybutanoic acid + Acetyl-CoA <=> 4-Hydroxybutyryl-CoA + Acetate (R05336, EC 2.8.3.-). Catalysed by 4-hydroxybutyrate CoA-transferase: C4N17_02975.
